One subsystem of 319942.14 (emmamglass/ProbioticsAndWomensHealth), a genome-scale metabolic model of Staphylococcus croceilyticus: 31 reactions and 37 genes.
The model file names no subsystems; reactions are grouped by the subsystem or pathway that their identifiers have in BiGG, VMH, KEGG or MetaCyc, so a group may be only a fragment of its pathway.
The model names genes by KEGG entries, such as spop:SporoP37_09855. These are probably homologs, not this organism's own genes.

reaction | equation | compartment | EC | gene rule | PMID
ARGDC | L-Arginine + H+ <-> Agmatine + CO2 | cytosol | 4.1.1.19 | spop:SporoP37_09855 | -
ARGININE-DEIMINASE-RXN | H2O + L-Arginine -> Citrulline + NH3 | cytosol | 3.5.3.6 | sha:SH0367 | -
N-acetyl-L-citrulline amidohydrolase | N-Acetyl-L-citrulline + H2O <-> Acetate + Citrulline | cytosol | 3.5.1.16 | ntr:B0W44_16665 | -
2-N-acetyl-L-ornithine amidohydrolase | N-Acetylornithine + H2O <-> Acetate + Ornithine | cytosol | 3.5.1.14, 3.5.1.16 | ntr:B0W44_16665 | -
L-Ornithine Ammonia-Lyase (Cyclizing; L-Proline-Forming) | Ornithine -> L-Proline + NH3 | cytosol | 4.3.1.12 | car:cauri_1343 or sha:SH2453 | -
1-pyrroline-5-carboxylate reductase | NADP + L-Proline <-> NADPH + 2 H+ + 1-Pyrroline-5-carboxylate | cytosol | 1.5.1.2 | fpla:A4U99_07255 or shh:ShL2_01295 | -
1-pyrroline-5-carboxylate reductase | NAD + L-Proline <-> NADH + 2 H+ + 1-Pyrroline-5-carboxylate | cytosol | 1.5.1.2 | fpla:A4U99_07255 or shh:ShL2_01295 | -
Proline Racemase | L-Proline -> D-Proline | cytosol | 5.1.1.4 | hdi:HDIA_0807 | -
5-Aminopentanoate:lipoate oxidoreductase (cyclizing) | 5-Aminopentanoate + (R)-Lipoic acid <-> D-Proline + Dihydrolipoate | cytosol | 1.21.4.1 | mdu:MDUV_00200 | -
L-Ornithine:2-oxo-acid aminotransferase | 2-Oxoglutarate + Ornithine <-> L-Glutamate + L-Glutamate5-semialdehyde | cytosol | 2.6.1.13 | shh:ShL2_01855 | -
Amino-Acid N-Acetyltransferase | L-Glutamate + Acetyl-CoA -> N-Acetyl-L-glutamate + CoA + H+ | cytosol | 2.3.1.1 | dsy:DSY1415 or cpaf:C6V80_04495 | -
L-Glutamate 5-semialdehyde:NAD+ oxidoreductase | L-Glutamate5-semialdehyde + H2O + NAD <-> NADH + L-Glutamate + 2 H+ | cytosol | 1.2.1.88, 1.5.1.12 | sha:SH0500 or syj:D082_03530 | -
L-erythro-4-Hydroxyglutamate:2-oxoglutarate aminotransferase | (2S,4R)-2-amino-4-hydroxypentanedioate + 2-Oxoglutarate <-> (2R)-2-hydroxy-4-oxopentanedioate + L-Glutamate | cytosol | 2.6.1.1, 2.6.1.23 | tphg:FUT81_09625 | -
Carbamoyl-phosphate:L-ornithine carbamoyltransferase | Ornithine + Carbamoylphosphate -> Phosphate + H+ + Citrulline | cytosol | 2.1.3.3 | sha:SH0258 | -
N-(omega)-Hydroxyarginine,NADPH:oxygen oxidoreductase(nitric-oxide-forming) | 2 N-(omega)-Hydroxyarginine + NADPH + 2 O2 <-> 2 H2O + NADP + H+ + 2 Citrulline + 2 NO | cytosol | 1.14.13.165, 1.14.13.39 | toq:HCG51_05865 | -
N4-Acetylaminobutanal:NAD+ oxidoreductase | N4-Acetylaminobutanal + H2O + NAD <-> 4-Acetamidobutanoate + NADH + 2 H+ | cytosol | 1.2.1.3 | slg:SLGD_00479 or sha:SH0913 or shom:EGX58_08535 | -
4-Aminobutyraldehyde:NAD+ oxidoreductase | 4-Aminobutanal + H2O + NADP <-> GABA + NADPH + 2 H+ | cytosol | 1.2.1.3 | slg:SLGD_00479 or sha:SH0913 or shom:EGX58_08535 | -
1-pyrroline dehydrogenase | H2O + NAD + 4-Aminobutanal <-> NADH + 2 H+ + GABA | cytosol | 1.2.1.-, 1.2.1.19, 1.2.1.3 | slg:SLGD_00479 or sha:SH0913 or shom:EGX58_08535 | -
Acetyl-Coa:Putrescine N-Acetyltransferase | Putrescine + Acetyl-CoA -> N-Acetylputrescine + CoA + H+ | cytosol | 2.3.1.57 | ppq:PPSQR21_031950 or slr:L21SP2_2999 or scar:DWB96_12255 or bmh:BMWSH_3478 or emi:Emin_0862 or saum:BN843_280 | -
rxn05124 | gamma-L-Glutamylputrescine + H2O + O2 -> gamma-glutamyl-gamma-butyraldehyde + NH3 + H2O2 | cytosol | 1.4.3.-, 1.4.3.M3 | bac:BamMC406_5161 | -
HPROa | trans-4-Hydroxy-L-proline + NAD <-> 3-Hydroxy-L-1-pyrroline-5-carboxylate + NADH + 2 H+ | cytosol | 1.5.1.2 | fpla:A4U99_07255 or shh:ShL2_01295 | -
L-hydroxyproline dehydrogenase (NADP) | NADP + trans-4-Hydroxy-L-proline <-> NADPH + 2 H+ + 3-Hydroxy-L-1-pyrroline-5-carboxylate | cytosol | 1.5.1.2 | fpla:A4U99_07255 or shh:ShL2_01295 | -
4-Guanidinobutanamide amidohydrolase | 4-Guanidinobutanamide + H2O -> 4-Guanidinobutanoate + NH3 | cytosol | 3.5.1.4 | lagg:B0E33_10030 or vei:Veis_0353 | -
L-Arginine,NADPH:oxygen oxidoreductase (nitric-oxide-forming) | 3 NADPH + 4 O2 + 2 L-Arginine + H+ -> 2 NO + 4 H2O + 3 NADP + 2 Citrulline | cytosol | 1.14.13.39 | toq:HCG51_05865 | -
L-Arginine,Nadph:Oxygen Oxidoreductase (N-(Omega)-Hydroxyarginine-Forming) | NADPH + O2 + L-Arginine + H+ -> H2O + NADP + N-(omega)-Hydroxyarginine | cytosol | 1.14.13.39 | toq:HCG51_05865 | -
Creatinine iminohydrolase | Creatinine + H2O + H+ <-> N-Methylhydantoin + NH3 | cytosol | 3.5.4.1, 3.5.4.21 | sfa:Sfla_2548 | -
Urea:carbon-dioxide ligase (ADP-forming) | Urea + ATP + H2CO3 <-> ADP + Phosphate + H+ + Allophanate | cytosol | 6.3.4.6 | bfd:NCTC4823_03365 | -
Urea-1-carboxylate amidohydrolase | Allophanate + H2O + 3 H+ -> 2 CO2 + 2 NH3 | cytosol | 3.5.1.54 | acb:A1S_1269 or ndp:E2C04_14660 or rsp:RSP_3449 or rru:Rru_A1505 | -
D-Aspartate:2-oxoglutarate aminotransferase | D-Aspartate + 4-Hydroxy-2-oxoglutarate <-> Oxaloacetate + 4-Hydroxy-L-glutamate | cytosol | 2.6.1.21 | sha:SH1172 | -
L-erythro-4-Hydroxyglutamate:NAD+ oxidoreductase | 4-Hydroxy-L-glutamate + NADH + 2 H+ <-> L-4-Hydroxyglutamatesemialdehyde + H2O + NAD | cytosol | 1.5.1.12, 1.5.99.8 | sha:SH0500 or syj:D082_03530 | -
Atp:L-Arginine Nomega-Phosphotransferase | ATP + L-Arginine <-> Phosphoarginine + ADP + H+ | cytosol | 2.7.3.3 | alp:LPB137_00180 | -

Subsystem: Arginine and proline metabolism